Valine, leucine and isoleucine biosynthesis in Drosophila willistoni
Subsystem of Path2Models BMID000000141541, a genome-scale metabolic model of Drosophila willistoni. It holds 7 reactions and 2 genes.
The model assigns no subsystems; reactions are grouped by the KEGG pathway of their KEGG reaction, so a group may be only a fragment of its pathway. Arrows are two-way because the pipeline did not curate directions.

reaction | equation | compartment | EC | gene rule | PMID
MNXR5058_i: L-threonine ammonia-lyase (2-oxobutanoate-forming) | NH4(+) + 2-oxobutanoate ⇌ L-threonine zwitterion | intracellular | 4.3.1.19 | LOC6647895 [Dwil_GK11369] | -
MNXR5732_i: L-leucine:NAD+ oxidoreductase (deaminating) | H(+) + NADH(2-) + NH4(+) + 4-methyl-2-oxopentanoate ⇌ L-leucine zwitterion + H2O + NAD(+) | intracellular | 1.4.1.9 | Bcat [Dwil_GK25289] | -
MNXR31792_i: L-Leucine:2-oxoglutarate aminotransferase | 4-methyl-2-oxopentanoate + L-glutamate ⇌ L-leucine zwitterion + 2-oxoglutarate | intracellular | 2.6.1.42, 2.6.1.6, 2.6.1.67 | Bcat [Dwil_GK25289] | -
MNXR32586_i: L-Valine:2-oxoglutarate aminotransferase | 3-methyl-2-oxobutanoate + L-glutamate ⇌ L-valine zwitterion + 2-oxoglutarate | intracellular | 2.6.1.42, 2.6.1.6 | Bcat [Dwil_GK25289] | -
MNXR31743_i: L-Isoleucine:2-oxoglutarate aminotransferase | 2-oxoglutarate + L-isoleucine zwitterion ⇌ (S)-3-methyl-2-oxovalerate + L-glutamate | intracellular | 2.6.1.42, 2.6.1.67 | Bcat [Dwil_GK25289] | -
MNXR5342_i: L-Valine:pyruvate aminotransferase | 3-methyl-2-oxobutanoate + L-alanine zwitterion ⇌ L-valine zwitterion + pyruvate | intracellular | 2.6.1.66 | Bcat [Dwil_GK25289] | -
MNXR14818_i: L-Valine:NAD+ oxidoreductase(deaminating) | H(+) + NADH(2-) + NH4(+) + 3-methyl-2-oxobutanoate ⇌ L-valine zwitterion + H2O + NAD(+) | intracellular | 1.4.1.23, 1.4.1.9 | Bcat [Dwil_GK25289] | -